A KEGG organism pathway
Organism: Leptospira gorisiae (Prokaryotes > Bacteria > Spirochaetota > Leptospira)
The steps and any description are KEGG's general ones. This genome's genes are matched to them by orthology.
Only part of this genome's gene assignments is listed here.

## Reactions
  beta-Alanine => Pantothenate. ATP + (R)-Pantoate + beta-Alanine <=> AMP + Diphosphate + Pantothenate (R02473, EC 6.3.2.1). Catalysed by pantoate--beta-alanine ligase: panC (AB3N59_10755).
  L-Aspartate => beta-Alanine. L-Aspartate <=> beta-Alanine + CO2 (R00489, EC 4.1.1.11). Catalysed by aspartate 1-decarboxylase: panD (AB3N59_07675).

This pathway is beta-Alanine metabolism - Leptospira gorisiae.
KEGG pathway lgor00410
Class: Metabolism > Metabolism of other amino acids
